One subsystem of 1389922.10 (emmamglass/ProbioticsAndWomensHealth), a genome-scale metabolic model of Achromobacter mucicolens: 3 reactions and 5 genes.
The model file names no subsystems; reactions are grouped by the subsystem or pathway that their identifiers have in BiGG, VMH, KEGG or MetaCyc, so a group may be only a fragment of its pathway.
The model names genes by KEGG entries, such as cai:Caci_1609. These are probably homologs, not this organism's own genes.

reaction | equation | compartment | EC | gene rule | PMID
Beta-D-Glucosyl-2-Coumarinate Glucohydrolase | beta-D-Glucosyl-2-coumarinate + H2O ⇌ beta-D-Glucose + 2-Coumarinate | cytosol | 3.2.1.21 | cai:Caci_1609 or now:GBF35_11770 or mfol:DXT68_14260 or noa:BKM31_32915 | -
phenylacrylic acid decarboxylase | 4-Coumarate + H+ → 4-Vinylphenol + CO2 | cytosol | 4.1.1.- | ais:BUW96_23220 | -
rxn02415 | Caffeate + H+ → 3,4-Dihydroxystyrene + CO2 | cytosol | 4.1.1.- | ais:BUW96_23220 | -

Subsystem: Phenylpropanoid biosynthesis